ARFGEF1: predicted functional interactions
Reactome functional interaction network. Organism: Homo sapiens.

ARFGEF1 has a predicted functional interaction (classifier score) with ARFGEF2 (0.97), ARL1 (0.95), IPO4 (0.89), RAB11A (0.89), STX6 (0.89).